Organism: Candidatus Hydrogenisulfobacillus filiaventi, genome GCA_902809825.1 (Clostridia); 3 of 5 orthologous groups of one pathway present.

- XapA, Purine nucleoside phosphorylase (COG0005; EC 2.4.2.1): R50_1228 (CAB1128734.1, 279 aa)
- Apt, Adenine/guanine phosphoribosyltransferases (COG0503; EC 2.4.2.7): R50_2629 (CAB1130121.1, 280 aa)
- HptA, Hypoxanthine-guanine phosphoribosyltransferase (COG0634; EC 2.4.2.8): R50_1764 (CAB1129265.1, 195 aa)
Not found in this genome: DeoD (COG0813), Hpt1 (COG2236)

Pathway or system: Purine salvage.
